Pathway: Bacterial chemotaxis - Edaphobacter sp. 12200R-103
KEGG pathway eda02030
Organism: Edaphobacter sp. 12200R-103 (Prokaryotes > Bacteria > Acidobacteriota > Edaphobacter)
Projected from a reference pathway through KEGG orthologs, so not all of it need apply to this organism.
Class: Cellular Processes > Cell motility

Chemotaxis is the process by which cells sense chemical gradients in their environment and then move towards more favorable conditions. In chemotaxis, events at the receptors control autophosphorylation of the CheA histidine kinase, and the phosphohistidine is the substrate for the response regulator CheY, which catalyzes the transfer of the phosphoryl group to a conserved aspartate. The resulting CheY-P can interact with the switch mechanism in the motor. This interaction causes a change in behavior, such as in direction or speed of rotation of flagella.

Interactions and regulation (reference wiring, genes placed by orthology)
- Key: -> activation, -| inhibition, => induced expression, =| repressed expression, --- binding, -+- dissociation, ..> indirect effect, -/- lost interaction, ... state change.
- GWR55_06705 [cheA] -> GWR55_04150 [cheY]/GWR55_06695 [cheY]; GWR55_06690 [cheB]/GWR55_07015 [cheBR] (phosphorylation)
- GWR55_06690 [cheB]/GWR55_07015 [cheBR] -> GWR55_02990 [mcp] (demethylation, inhibition)
- GWR55_02990 [mcp] -> the complex of GWR55_06700 [cheW] + GWR55_06705 [cheA]
- GWR55_04150 [cheY]/GWR55_06695 [cheY] ..> the complex of GWR55_04875 [fliN]/GWR55_04920 [fliN] + GWR55_04880 [fliM] + fliG
- the complex of GWR55_04875 [fliN]/GWR55_04920 [fliN] + GWR55_04880 [fliM] + fliG ..> the complex of GWR55_05925 [motA] + GWR55_05920 [motB]
- GWR55_06685 [cheR]/GWR55_07015 [cheBR] -> GWR55_02990 [mcp] (methylation, inhibition)
- GWR55_04505 [cheX] -| GWR55_04150 [cheY]/GWR55_06695 [cheY] (dephosphorylation)
- GWR55_04875 [fliN]/GWR55_04920 [fliN] -| GWR55_04150 [cheY]/GWR55_06695 [cheY] (dephosphorylation)
- D-Ribose -> GWR55_01170 [rbsB] group (GWR55_01170 [rbsB], GWR55_10120 [rbsB], GWR55_12465 [rbsB], GWR55_16305 [rbsB])

Genes
- GWR55_02990: methyl-accepting chemotaxis protein [K03406]
- GWR55_01170: substrate-binding domain-containing protein [K10439]
- GWR55_10120: sugar ABC transporter substrate-binding protein [K10439]
- GWR55_12465: sugar ABC transporter substrate-binding protein [K10439]
- GWR55_16305: sugar ABC transporter substrate-binding protein [K10439]
- GWR55_06705: chemotaxis protein CheA [K03407; EC 2.7.13.3]
- GWR55_06700: chemotaxis protein CheW [K03408]
- GWR55_04150: response regulator [K03413]
- GWR55_06695: response regulator [K03413]
- GWR55_04505: chemotaxis protein CheX [K03409]
- GWR55_06690: chemotaxis response regulator protein-glutamate methylesterase [K03412; EC 3.1.1.61, 3.5.1.44]
- GWR55_07015: PAS domain-containing protein [K13924; EC 2.1.1.80, 3.1.1.61]
- GWR55_06685: protein-glutamate O-methyltransferase CheR [K00575; EC 2.1.1.80]
- fliG (GWR55_04960): flagellar motor switch protein FliG [K02410]
- GWR55_04880: hypothetical protein [K02416]
- GWR55_04875: FliM/FliN family flagellar motor switch protein [K02417]
- GWR55_04920: FliM/FliN family flagellar motor switch protein [K02417]
- GWR55_05925: flagellar motor protein [K02556]
- GWR55_05920: OmpA family protein [K02557]
